MapMan bin: RNA biosynthesis > transcriptional regulation > MYB  transcription factor superfamily > transcription factor (REVEILLE)
Species: Triticum turgidum
Database: MapMan bin assignment (PLAZA 5.0)
Identifier: 15.5.2.4
Parent bin: RNA biosynthesis > transcriptional regulation > MYB  transcription factor superfamily

Genes assigned to this bin (15):
TRITD1Av1G045080, TRITD1Bv1G055510, TRITD2Av1G258530, TRITD2Bv1G220960, TRITD3Av1G047500, TRITD4Av1G258720, TRITD6Av1G165480, TRITD6Bv1G150850, TRITD6Bv1G152230, TRITD7Av1G003710, TRITD7Av1G151430, TRITD7Av1G249660, TRITD7Bv1G108620, TRITD7Bv1G198200, TRITD7Bv1G230030
